A KEGG organism pathway
Organism: Borrelia turcica (Prokaryotes > Bacteria > Spirochaetota > Borrelia)
The steps and any description are KEGG's general ones. This genome's genes are matched to them by orthology.

[Reactions]
- L-Aspartate => N6-(1,2-Dicarboxyethyl)-AMP. GTP + IMP + L-Aspartate <=> GDP + Orthophosphate + N6-(1,2-Dicarboxyethyl)-AMP (R01135, EC 6.3.4.4). Catalysed by adenylosuccinate synthase: DB313_02185.
- N6-(1,2-Dicarboxyethyl)-AMP => Fumarate. N6-(1,2-Dicarboxyethyl)-AMP <=> Fumarate + AMP (R01083, EC 4.3.2.2). Catalysed by adenylosuccinate lyase: DB313_02190.

The pathway described above: Alanine, aspartate and glutamate metabolism - Borrelia turcica
KEGG pathway btur00250
Class: Metabolism > Amino acid metabolism
